A KEGG organism pathway
Organism: Nocardiopsis alba (Prokaryotes > Bacteria > Actinomycetota > Nocardiopsis)
Projected from a reference pathway through KEGG orthologs, so not all of it need apply to this organism.
Only part of this genome's gene assignments is listed here.

Genes
* B005_3201: UDP-GlcNAc:undecaprenyl-phosphate/decaprenyl-phosphate GlcNAc-1-phosphate transferase [K02851; EC 2.7.8.33, 2.7.8.35]

The pathway described above: O-Antigen repeat unit biosynthesis - Nocardiopsis alba
KEGG pathway nal00542
Class: Metabolism > Glycan biosynthesis and metabolism
